Tetrahydrofolate biosynthesis in Klebsiella pneumoniae subsp. pneumoniae MGH 78578

Class: Cofactor biosynthesis. Proteins placed by automatic annotation (unreviewed entries).

Sub-pathway: 2-amino-4-hydroxy-6-hydroxymethyl-7,8-dihydropteridine diphosphate from 7,8-dihydroneopterin triphosphate
Step 3 of 4: dihydroneopterin aldolase (EC 4.1.2.25); 7,8-dihydroneopterin epimerase (EC 5.1.99.8). Genes: ygiG (KPN_03462, A6TE37)
  7,8-dihydroneopterin = 6-hydroxymethyl-7,8-dihydropterin + glycolaldehyde [RHEA:10540]
  7,8-dihydroneopterin = 7,8-dihydromonapterin [RHEA:45328]

Sub-pathway: 7,8-dihydrofolate from 2-amino-4-hydroxy-6-hydroxymethyl-7,8-dihydropteridine diphosphate and 4-aminobenzoate
Step 1 of 2: dihydropteroate synthase (EC 2.5.1.15). Genes: folP (KPN_03587, A6TEJ6), sul (KPN_pKPN5p08183, A6TIZ0), sul (KPN_pKPN5p08200, A6TJ07)
  (7,8-dihydropterin-6-yl)methyl diphosphate + 4-aminobenzoate = 7,8-dihydropteroate + diphosphate [RHEA:19949]
Step 2 of 2: tetrahydrofolate synthase (EC 6.3.2.17); dihydrofolate synthase (EC 6.3.2.12). Genes: folC (KPN_02705, A6TC01)
  (6S)-5,6,7,8-tetrahydrofolyl-(gamma-L-Glu)(n) + L-glutamate + ATP = (6S)-5,6,7,8-tetrahydrofolyl-(gamma-L-Glu)(n+1) + ADP + phosphate + H(+) [RHEA:10580]
  7,8-dihydropteroate + L-glutamate + ATP = 7,8-dihydrofolate + ADP + phosphate + H(+) [RHEA:23584]
  (6R)-5,10-methylenetetrahydrofolyl-(gamma-L-Glu)(n) + L-glutamate + ATP = (6R)-5,10-methylenetetrahydrofolyl-(gamma-L-Glu)(n+1) + ADP + phosphate + H(+) [RHEA:51912]
  10-formyltetrahydrofolyl-(gamma-L-Glu)(n) + L-glutamate + ATP = 10-formyltetrahydrofolyl-(gamma-L-Glu)(n+1) + ADP + phosphate + H(+) [RHEA:51904]

Sub-pathway: 5,6,7,8-tetrahydrofolate from 7,8-dihydrofolate
Step 1 of 1: dihydrofolate reductase (EC 1.5.1.3). Genes: folA (KPN_00045, A6T4I4)
  (6S)-5,6,7,8-tetrahydrofolate + NADP(+) = 7,8-dihydrofolate + NADPH + H(+) [RHEA:15009]

Not placed at a step:
Other members. Genes: folK (KPN_00142, A6T4T1), KPN_pKPN5p08198 (A6TJ05)
